MapMan bin: Protein homeostasis > protein quality control > cytosolic  Hsp70 chaperone system > nucleotide exchange factor (BAG)
Species: Solanum lycopersicum
Database: MapMan bin assignment (PLAZA 5.0)
Identifier: 19.1.5.4
Parent bin: Protein homeostasis > protein quality control > cytosolic  Hsp70 chaperone system

Genes assigned to this bin (5):
- LOC101246459 (BAG family molecular chaperone regulator 3-like)
- LOC101264896 (BAG family molecular chaperone regulator 1)
- LOC101267811 (BAG family molecular chaperone regulator 3)
- Solyc06g007240.4
- Solyc10g085290.3
